FMN biosynthesis in Dyadobacter psychrophilus

Class: Cofactor biosynthesis. Proteins placed by automatic annotation (unreviewed entries).

Sub-pathway: FMN from riboflavin (ATP route)
Step 1 of 1: riboflavin kinase (EC 2.7.1.26); FAD synthase (EC 2.7.7.2). Genes: SAMN05660293_02636 (A0A1T5ENP7)
  riboflavin + ATP = FMN + ADP + H(+) [RHEA:14357]
  FMN + ATP + H(+) = FAD + diphosphate [RHEA:17237]
